Pathway: Leukocyte transendothelial migration - Ursus arctos (brown bear)
KEGG pathway uah04670
Organism: Ursus arctos (brown bear) (Eukaryotes > Animals > Mammals > Carnivora)
Derived from the reference map by orthology, which does not show that the pathway is active here.
Class: Organismal Systems > Immune system

Leukocyte migaration from the blood into tissues is vital for immune surveillance and inflammation. During this diapedesis of leukocytes, the leukocytes bind to endothelial cell adhesion molecules (CAM) and then migrate across the vascular endothelium. A leukocyte adherent to CAMs on the endothelial cells moves forward by leading-edge protrusion and retraction of its tail. In this process, alphaL /beta2 integrin activates through Vav1, RhoA, which subsequently activates the kinase p160ROCK. ROCK activation leads to MLC phosphorylation, resulting in retraction of the actin cytoskeleton. Moreover, Leukocytes activate endothelial cell signals that stimulate endothelial cell retraction during localized dissociation of the endothelial cell junctions. ICAM-1-mediated signals activate an endothelial cell calcium flux and PKC, which are required for ICAM-1 dependent leukocyte migration. VCAM-1 is involved in the opening of the "endothelial passage" through which leukocytes can extravasate. In this regard, VCAM-1 ligation induces NADPH oxidase activation and the production of reactive oxygen species (ROS) in a Rac-mediated manner, with subsequent activation of matrix metallopoteinases and loss of VE-cadherin-mediated adhesion.

## Interactions and regulation (reference wiring, genes placed by orthology)
  Key: -> activation, -| inhibition, => induced expression, =| repressed expression, --- binding, -+- dissociation, ..> indirect effect, -/- lost interaction, ... state change.
  RAPGEF4/RAPGEF3 -> the complex of RAP1A/RAP1B/123000663 [RAP1B] + RASSF5
  the complex of RAP1A/RAP1B/123000663 [RAP1B] + RASSF5 -> the complex of ITGB1 + ITGA4; the complex of ITGAL + ITGB2; the complex of ITGAM + ITGB2
  the complex of ITGAL + ITGB2 -> VAV1/VAV3/VAV2
  the complex of ITGAL + ITGB2 ..> PTK2B
  VAV1/VAV3/VAV2 -> RHOA
  RHOA -> ROCK1/ROCK2
  ROCK1/ROCK2 -> MYL2 group (MYL2, MYL5, MYL7, MYL9, MYL10, MYL11, 113253249 [MYL12], 123000109 [MYL12])
  PTK2B ..> VAV1/VAV3/VAV2
  VAV1/VAV3/VAV2 -> RAC2; CDC42/113265668 [CDC42]; RAC1
  JAM3 --- the complex of ITGB2 + ITGAM
  F11R --- the complex of ITGB2 + ITGAL
  VCAM1 --- the complex of ITGB1 + ITGA4; MSN/EZR
  VCAM1 ..> PIK3CB group (PIK3CB, PIK3CA, PIK3CD, PIK3R3, PIK3R1, PIK3R2)
  MSN/EZR ..> ACTG1/ACTB
  PIK3CB group ..> RAC1
  RAC1 -> the complex of CYBB + 113252151 [CYBA] + NCF2 + NCF1 + NCF4
  MSN/EZR --- ICAM1
  ICAM1 --- the complex of ITGAL + ITGB2
  ICAM1 -> PLCG1/PLCG2
  ICAM1 ..> RHOA
  RHOA ..> PTK2; PXN; BCAR1
  ROCK1/ROCK2 -> MYL2 group (phosphorylation)
  MYL2 group -> ACTG1/ACTB
  ACTG1/ACTB --- CTNNA2/CTNNA3/CTNNA1
  CTNNA2/CTNNA3/CTNNA1 --- CTNNB1
  THY1 --- the complex of ITGAM + ITGB2
  THY1 -| ARHGAP35/ARHGAP5
  ARHGAP35/ARHGAP5 -| RHOA
  CXCL12 --- CXCR4
  CXCR4 --- GNAI3/GNAI2/GNAI1
  CXCR4 ..> PTK2B
  GNAI3/GNAI2/GNAI1 -> PIK3CB group
  PIK3CB group -> ITK/TXK
  ITK/TXK -> VAV1/VAV3/VAV2
  JAM2 --- the complex of ITGB1 + ITGA4
  CD99/CD99L2 --- CD99/CD99L2
  PECAM1 --- CTNNB1
  PECAM1 -+- PECAM1
  PRKCA/PRKCB/PRKCG ..> PTK2; PXN; BCAR1
  RAP1A/RAP1B/123000663 [RAP1B] -| RHOA; SIPA1
  RAP1A/RAP1B/123000663 [RAP1B] --- AFDN
  CLDN34 group (CLDN34, CLDN2, CLDN9, CLDN6, CLDN5, CLDN10, CLDN16, CLDN1, CLDN18, CLDN19, CLDN11, CLDN14, CLDN17, CLDN20, CLDN12, CLDN25, CLDN23, CLDN22, CLDN8, CLDN4, CLDN15, CLDN3, CLDN7, OCLN, ESAM, 113262241 [CLDN]) --- CLDN34 group
  CDH5 --- CTNND1; CTNNB1
  CDH5 -+- CDH5

## Genes
  PIK3CB (113253989): phosphatidylinositol 4,5-bisphosphate 3-kinase catalytic subunit beta isoform isoform X1 [K00922; EC 2.7.1.153]
  PIK3CA (113254799): phosphatidylinositol 4,5-bisphosphate 3-kinase catalytic subunit alpha isoform [K00922; EC 2.7.1.153]
  PIK3CD (113270537): phosphatidylinositol 4,5-bisphosphate 3-kinase catalytic subunit delta isoform isoform X1 [K00922; EC 2.7.1.153]
  PLCG1 (113258609): 1-phosphatidylinositol 4,5-bisphosphate phosphodiesterase gamma-1 isoform X1 [K01116; EC 3.1.4.11]
  MMP2 (113252249): 72 kDa type IV collagenase [K01398; EC 3.4.24.24]
  MMP9 (113258671): matrix metalloproteinase-9 [K01403; EC 3.4.24.35]
  CTNNB1 (113253816): catenin beta-1 [K02105]
  PIK3R3 (113254730): phosphatidylinositol 3-kinase regulatory subunit gamma isoform X2 [K02649]
  PIK3R1 (113255266): phosphatidylinositol 3-kinase regulatory subunit alpha isoform X1 [K02649]
  PIK3R2 (113256705): phosphatidylinositol 3-kinase regulatory subunit beta [K02649]
  PRKCA (113265250): protein kinase C alpha type isoform X2 [K02677; EC 2.7.11.13]
  CXCR4 (113263416): C-X-C chemokine receptor type 4 [K04189]
  RAPGEF4 (113250770): rap guanine nucleotide exchange factor 4 isoform X1 [K04351]
  RAP1A (113244427): Ras-related protein Rap-1A [K04353]
  RAC1 (113267943): ras-related C3 botulinum toxin substrate 1 isoform X2 [K04392]
  113265668: cell division control protein 42 homolog [K04393]
  CDC42 (113268543): cell division control protein 42 homolog [K04393]
  MAPK11 (113241613): mitogen-activated protein kinase 11 [K04441; EC 2.7.11.24]
  MAPK12 (113241615): mitogen-activated protein kinase 12 [K04441; EC 2.7.11.24]
  MAPK14 (113243852): mitogen-activated protein kinase 14 isoform X1 [K04441; EC 2.7.11.24]
  MAPK13 (113243854): mitogen-activated protein kinase 13 [K04441; EC 2.7.11.24]
  RHOA (113256876): transforming protein RhoA [K04513]
  ROCK1 (113253267): rho-associated protein kinase 1 isoform X1 [K04514; EC 2.7.11.39]
  GNAI3 (113244920): guanine nucleotide-binding protein G(i) subunit alpha-3 [K04630]
  GNAI2 (113256902): guanine nucleotide-binding protein G(i) subunit alpha-2 [K04630]
  GNAI1 (113259201): guanine nucleotide-binding protein G(i) subunit alpha-1 [K04630]
  CTNND1 (113246395): catenin (cadherin-associated protein), delta 1 [K05690]
  CTNNA2 (113243330): catenin alpha-2 isoform X3 [K05691]
  CTNNA3 (113259098): catenin alpha-3 isoform X1 [K05691]
  CTNNA1 (113261794): catenin alpha-1 isoform X2 [K05691]
  ACTG1 (113244519): actin, cytoplasmic 2 isoform X2 [K05692]
  ACTB (113267965): LOW QUALITY PROTEIN: actin, cytoplasmic 1 [K05692]
  ACTN4 (113243609): alpha-actinin-4 isoform X1 [K05699]
  ACTN1 (113270401): alpha-actinin-1 isoform X1 [K05699]
  VCL (113259194): vinculin isoform X2 [K05700]
  AFDN (113247099): afadin [K05702]
  ITGAL (113267681): integrin alpha-L isoform X1 [K05718]
  ITGB1 (113244232): integrin beta-1 isoform X2 [K05719]
  PTK2 (113248466): focal adhesion kinase 1 isoform X1 [K05725; EC 2.7.10.2]
  BCAR1 (113252495): breast cancer anti-estrogen resistance protein 1 isoform X2 [K05726]
  VAV1 (113242671): proto-oncogene vav [K05730]
  VAV3 (113244955): guanine nucleotide exchange factor VAV3 isoform X1 [K05730]
  VAV2 (113266577): guanine nucleotide exchange factor VAV2 isoform X1 [K05730]
  ARHGAP35 (113243384): rho GTPase-activating protein 35 [K05732]
  PXN (113267036): LOW QUALITY PROTEIN: paxillin [K05760]
  MSN (113246893): moesin [K05763]
  PLCG2 (113252535): 1-phosphatidylinositol 4,5-bisphosphate phosphodiesterase gamma-2 isoform X1 [K05859; EC 3.1.4.11]
  PTK2B (113269957): LOW QUALITY PROTEIN: protein-tyrosine kinase 2-beta [K05871; EC 2.7.10.2]
  CLDN34 (113240748): claudin-34 [K06087]
  CLDN2 (113241224): claudin-2 [K06087]
  CLDN9 (113245195): claudin-9 [K06087]
  CLDN6 (113245435): claudin-6 [K06087]
  CLDN5 (113245974): LOW QUALITY PROTEIN: claudin-5 [K06087]
  CLDN10 (113251472): claudin-10 isoform X1 [K06087]
  CLDN16 (113253547): LOW QUALITY PROTEIN: claudin-16 [K06087]
  CLDN1 (113253552): claudin-1 [K06087]
  CLDN18 (113253675): claudin-18 isoform X1 [K06087]
  CLDN19 (113254806): claudin-19 [K06087]
  CLDN11 (113255201): claudin-11 [K06087]
  CLDN14 (113255715): claudin-14 [K06087]
  CLDN17 (113255996): claudin-17 [K06087]
  CLDN20 (113259583): claudin-20 [K06087]
  CLDN12 (113259732): claudin-12 [K06087]
  CLDN25 (113259789): putative claudin-25 [K06087]
  CLDN23 (113262183): claudin-23 [K06087]
  113262241: putative claudin-24 [K06087]
  CLDN22 (113262242): claudin-22 [K06087]
  CLDN8 (113266879): claudin-8 [K06087]
  CLDN4 (113267786): claudin-4 [K06087]
  CLDN15 (113267832): claudin-15 isoform X1 [K06087]
  CLDN3 (113268002): claudin-3 [K06087]
  CLDN7 (113271113): claudin-7 [K06087]
  OCLN (113255249): occludin [K06088]
  F11R (113246721): junctional adhesion molecule A [K06089]
  VASP (113243424): vasodilator-stimulated phosphoprotein isoform X1 [K06274]
  ITGAM (113267723): integrin alpha-M isoform X1 [K06461]
  ITGB2 (113250821): integrin beta-2 [K06464]
  PECAM1 (113265271): platelet endothelial cell adhesion molecule isoform X1 [K06471]
  ITGA4 (113250699): integrin alpha-4 [K06483]
  ICAM1 (113242979): intercellular adhesion molecule 1 [K06490]
  THY1 (113259957): thy-1 membrane glycoprotein [K06514]
  CD99 (113240782): CD99 antigen [K06520]
  CD99L2 (113246822): CD99 antigen-like protein 2 isoform X1 [K06520]
  VCAM1 (113254345): vascular cell adhesion protein 1 isoform X1 [K06527]
  CDH5 (113252324): cadherin-5 [K06533]
  JAM2 (113269860): junctional adhesion molecule B isoform X1 [K06735]
  JAM3 (113259852): junctional adhesion molecule 3 [K06785]
  ESAM (113259915): endothelial cell adhesion molecule [K06787]
  PTPN11 (113266983): tyrosine-protein phosphatase non-receptor type 11 [K07293; EC 3.1.3.48]
  113270688: tyrosine-protein phosphatase non-receptor type 11-like [K07293; EC 3.1.3.48]
  ITK (113264017): tyrosine-protein kinase ITK/TSK [K07363; EC 2.7.10.2]
  RAP1B (113256300): ras-related protein Rap-1b [K07836]
  123000663: Ras-related protein Rap-1B [K07836]
  RAC2 (113241811): ras-related C3 botulinum toxin substrate 2 [K07860]
  RHOH (113262430): Ras homolog gene family, member H [K07873]
  EZR (113259607): LOW QUALITY PROTEIN: ezrin [K08007]
  113252151: cytochrome b-245 light chain isoform X1 [K08009]
  NCF2 (113262736): neutrophil cytosol factor 2 [K08010]
  NCF1 (113267772): neutrophil cytosol factor 1 [K08011]
  NCF4 (113255983): neutrophil cytosol factor 4 [K08012]
  SIPA1 (113244101): signal-induced proliferation-associated gene 1 [K08013]
  RAPGEF3 (113257686): rap guanine nucleotide exchange factor 3 isoform X1 [K08014]
  RASSF5 (113242463): Ras association domain-containing protein 5 [K08015]
  TXK (113262468): tyrosine-protein kinase TXK [K08016; EC 2.7.10.2]
  CXCL12 (113243131): stromal cell-derived factor 1 isoform X1 [K10031]
  MYL2 (113267112): myosin regulatory light chain 2 [K10351]
  MYL5 (113245725): myosin regulatory light chain 5 [K12753]
  MYL7 (113265885): myosin regulatory light chain 7 [K12754]
  MYL9 (113258556): myosin regulatory light polypeptide 9 isoform X2 [K12755]
  MYL10 (113268005): myosin regulatory light chain 10 [K12756]
  113253249: myosin regulatory light chain 12B [K12757]
  123000109: myosin regulatory light polypeptide 9 isoform X2 [K12757]
  MYL11 (113267993): myosin regulatory light chain 11 [K12758]
  ARHGAP5 (113266109): rho GTPase-activating protein 5 [K13709]
  ROCK2 (113269955): rho-associated protein kinase 2 [K17388; EC 2.7.11.39]
  PRKCB (113267584): protein kinase C beta type isoform X1 [K19662; EC 2.7.11.13]
  PRKCG (113247385): protein kinase C gamma type [K19663; EC 2.7.11.13]
  CYBB (113265816): cytochrome b-245 heavy chain [K21421; EC 1.-.-.-]
